Pathway: Bacterial chemotaxis - Haloarcula taiwanensis
KEGG pathway hta02030
Organism: Haloarcula taiwanensis (Prokaryotes > Archaea > Methanobacteriota > Haloarcula)
The steps and any description are KEGG's general ones. This genome's genes are matched to them by orthology.
Class: Cellular Processes > Cell motility

[Interactions and regulation (reference wiring, genes placed by orthology)]
  BVU17_12995 [cheA] activates BVU17_12945 [cheY] and BVU17_12990 [cheB] by phosphorylation.
  BVU17_12990 [cheB] activates and inhibits BVU17_00065 [mcp] group (BVU17_00065 [mcp], BVU17_00225 [mcp], BVU17_02575 [mcp], BVU17_03815 [mcp], BVU17_05490 [mcp], BVU17_06140 [mcp], BVU17_06575 [mcp], BVU17_07765 [mcp], BVU17_11140 [mcp], BVU17_11695 [mcp], BVU17_11720 [mcp], BVU17_12500 [mcp], BVU17_13890 [mcp], BVU17_14220 [mcp], BVU17_17115 [mcp]) by demethylation.
  BVU17_00065 [mcp] group activates the complex of BVU17_10045 [cheW]/BVU17_12985 [cheW] + BVU17_12995 [cheA].
  BVU17_12945 [cheY] dissociates from BVU17_05435 [cheC] group (BVU17_05435 [cheC], BVU17_08975 [cheC], BVU17_12940 [cheC], BVU17_14785 [cheC]).
  BVU17_05435 [cheC] group binds BVU17_12935 [cheD].
  BVU17_12935 [cheD] activates BVU17_00065 [mcp] group.
  BVU17_13000 [cheR] activates and inhibits BVU17_00065 [mcp] group by methylation.

[Genes]
  BVU17_00065: histidine kinase [K03406]
  BVU17_00225: methyl-accepting chemotaxis protein [K03406]
  BVU17_02575: chemotaxis protein [K03406]
  BVU17_03815: histidine kinase [K03406]
  BVU17_05490: chemotaxis protein [K03406]
  BVU17_06140: histidine kinase [K03406]
  BVU17_06575: methyl-accepting chemotaxis protein [K03406]
  BVU17_07765: methyl-accepting chemotaxis protein [K03406]
  BVU17_11140: histidine kinase [K03406]
  BVU17_11695: MCP domain-containing signal transducer [K03406]
  BVU17_11720: methyl-accepting chemotaxis protein [K03406]
  BVU17_12500: histidine kinase [K03406]
  BVU17_13890: histidine kinase [K03406]
  BVU17_14220: histidine kinase [K03406]
  BVU17_17115: methyl-accepting chemotaxis protein [K03406]
  BVU17_12995: chemotaxis protein CheA [K03407; EC 2.7.13.3]
  BVU17_10045: chemotaxis protein CheW [K03408]
  BVU17_12985: chemotaxis protein CheW [K03408]
  BVU17_12945: response regulator [K03413]
  BVU17_05435: chemotaxis protein CheC [K03410]
  BVU17_08975: chemotaxis protein [K03410]
  BVU17_12940: chemotaxis protein CheA [K03410]
  BVU17_14785: chemotaxis protein [K03410]
  BVU17_12990: chemotaxis response regulator protein-glutamate methylesterase [K03412; EC 3.1.1.61, 3.5.1.44]
  BVU17_12935: chemotaxis protein CheD [K03411; EC 3.5.1.44]
  BVU17_13000: chemotaxis protein CheR [K00575; EC 2.1.1.80]
